A KEGG organism pathway
Organism: Rhodoluna sp. KAS3 (Prokaryotes > Bacteria > Actinomycetota > Rhodoluna)
Derived from the reference map by orthology, which does not show that the pathway is active here.
Only part of this genome's gene assignments is listed here.

Reaction sequence 1 (genes listed for only part of it):
1) Chorismate <=> Isochorismate (R01717, EC 5.4.4.2). Catalysed by menaquinone-specific isochorismate synthase: RKAS3_11340.
2) Isochorismate => 2-Succinyl-5-enolpyruvyl-6-hydroxy-3-cyclohexene-1-carboxylate. Isochorismate + 2-Oxoglutarate <=> 2-Succinyl-5-enolpyruvyl-6-hydroxy-3-cyclohexene-1-carboxylate + CO2 (R08165, EC 2.2.1.9). Catalysed by 2-succinyl-5-enolpyruvyl-6-hydroxy-3-cyclohexene-1-carboxylate synthase: menD (RKAS3_11350).
3) 2-Succinyl-5-enolpyruvyl-6-hydroxy-3-cyclohexene-1-carboxylate => (1R,6R)-6-Hydroxy-2-succinylcyclohexa-2,4-diene-1-carboxylate. Reaction R08166.
4) (1R,6R)-6-Hydroxy-2-succinylcyclohexa-2,4-diene-1-carboxylate => 2-Succinylbenzoate. 2-Succinylbenzoate + H2O <=> (1R,6R)-6-Hydroxy-2-succinylcyclohexa-2,4-diene-1-carboxylate (R04031, EC 4.2.1.113). Catalysed by o-succinylbenzoate synthase: menC_1 (RKAS3_07040), menC_2 (RKAS3_11420).
5) 2-Succinylbenzoate => 2-Succinylbenzoyl-CoA. ATP + 2-Succinylbenzoate + CoA <=> AMP + Diphosphate + 2-Succinylbenzoyl-CoA (R04030, EC 6.2.1.26). Catalysed by o-succinylbenzoate---CoA ligase: menE (RKAS3_11390).
6) 2-Succinylbenzoyl-CoA <=> 1,4-Dihydroxy-2-naphthoyl-CoA. 2-Succinylbenzoyl-CoA <=> 1,4-Dihydroxy-2-naphthoyl-CoA + H2O (R07263, EC 4.1.3.36). Catalysed by naphthoate synthase: menB (RKAS3_11400).
7) 1,4-Dihydroxy-2-naphthoyl-CoA => 1,4-Dihydroxy-2-naphthoate. Reaction R07262.
8) 1,4-Dihydroxy-2-naphthoate + all-trans-Polyprenyl diphosphate => Demethylmenaquinol. all-trans-Polyprenyl diphosphate + 1,4-Dihydroxy-2-naphthoate <=> Demethylmenaquinol + Diphosphate + CO2 (R10757, EC 2.5.1.74). Catalysed by 1,4-dihydroxy-2-naphthoate polyprenyltransferase: menA (RKAS3_11380).
9) Demethylmenaquinol => Menaquinol. Demethylmenaquinol + S-Adenosyl-L-methionine <=> Menaquinol + S-Adenosyl-L-homocysteine (R09736, EC 2.1.1.163). Catalysed by demethylmenaquinone methyltransferase / 2-methoxy-6-polyprenyl-1,4-benzoquinol methylase: menG (RKAS3_11320).

Further reactions:
2-Methoxy-6-all-trans-polyprenyl-1,4-benzoquinol => 5-Methoxy-2-methyl-3-(all-trans-polyprenyl)benzene-1,4-diol. S-Adenosyl-L-methionine + 2-Methoxy-6-all-trans-polyprenyl-1,4-benzoquinol <=> S-Adenosyl-L-homocysteine + 5-Methoxy-2-methyl-3-(all-trans-polyprenyl)benzene-1,4-diol (R09737, EC 2.1.1.201). Catalysed by demethylmenaquinone methyltransferase / 2-methoxy-6-polyprenyl-1,4-benzoquinol methylase: menG.
2-Polyprenyl-6-methoxy-1,4-benzoquinone + S-Adenosyl-L-methionine <=> 2-Polyprenyl-3-methyl-6-methoxy-1,4-benzoquinone + S-Adenosyl-L-homocysteine (R08774). Catalysed by demethylmenaquinone methyltransferase / 2-methoxy-6-polyprenyl-1,4-benzoquinol methylase: menG.

The pathway described above: Ubiquinone and other terpenoid-quinone biosynthesis - Rhodoluna sp. KAS3
KEGG pathway rhok00130
Class: Metabolism > Metabolism of cofactors and vitamins
